A KEGG organism pathway
Organism: Streptomyces subrutilus (Prokaryotes > Bacteria > Actinomycetota > Streptomyces)
Derived from the reference map by orthology, which does not show that the pathway is active here.

Reaction sequence 1
1. Nitrate <=> Nitrite. Nitrite + Acceptor + H2O <=> Nitrate + Reduced acceptor (R00798, EC 1.7.99.-). Catalysed by assimilatory nitrate reductase catalytic subunit: CP968_19650.
2. Nitrite => Ammonia. Ammonia + 3 NAD+ + 2 H2O <=> Nitrite + 3 NADH + 3 H+ (R00787, EC 1.7.1.15). Catalysed by nitrite reductase (NADH) large subunit: CP968_19625.

Further reactions
  Ammonia => L-Glutamine. ATP + L-Glutamate + Ammonia <=> ADP + Orthophosphate + L-Glutamine (R00253, EC 6.3.1.2). Catalysed by glutamine synthetase: CP968_23535, CP968_23670, glnA (CP968_23740), CP968_26515.
  L-Glutamate <=> Ammonia. L-Glutamate + NAD+ + H2O <=> 2-Oxoglutarate + Ammonia + NADH + H+ (R00243, EC 1.4.1.2). Catalysed by glutamate dehydrogenase: CP968_20495.
  L-Glutamate <=> Ammonia. L-Glutamate + NADP+ + H2O <=> 2-Oxoglutarate + Ammonia + NADPH + H+ (R00248, EC 1.4.1.13, 1.4.1.4). Catalysed by glutamate dehydrogenase (NADP+): CP968_01940; glutamate synthase (NADPH) large chain: CP968_24565; glutamate synthase (NADPH) small chain: CP968_24570, CP968_33550.
  L-Glutamine => L-Glutamate. 2 L-Glutamate + NADP+ <=> L-Glutamine + 2-Oxoglutarate + NADPH + H+ (R00114, EC 1.4.1.13). Catalysed by glutamate synthase (NADPH) large chain: CP968_24565; glutamate synthase (NADPH) small chain: CP968_24570, CP968_33550.
  CO2 => HCO3-. HCO3- + H+ <=> CO2 + H2O (R10092, EC 4.2.1.1). Catalysed by carbonic anhydrase: CP968_01040, CP968_06000, CP968_15480, CP968_24215.
  HCO3- + Cyanate => Carbamate. Cyanate + H+ + HCO3- <=> CO2 + Carbamate (R03546, EC 4.2.1.104). Catalysed by cyanate lyase: cynS (CP968_01045).
  2-Nitropropane => Nitrite. Ethylnitronate + Oxygen + Reduced FMN <=> Acetaldehyde + Nitrite + FMN + H2O (R00025, EC 1.13.12.16). Catalysed by nitronate monooxygenase: CP968_22365.

Other genes on the map
  CP968_04535: NarK/NasA family nitrate transporter [K02575]
  CP968_19630: MFS transporter [K02575]
  CP968_19670: NarK family nitrate/nitrite MFS transporter [K02575]

This pathway is Nitrogen metabolism - Streptomyces subrutilus.
KEGG pathway ssub00910
Class: Metabolism > Energy metabolism
